Sulfur metabolism - Gracilinanus agilis (agile gracile opossum)
KEGG pathway gas00920
Organism: Gracilinanus agilis (agile gracile opossum) (Eukaryotes > Animals > Mammals > Didelphimorphia)
The steps and any description are KEGG's general ones. This genome's genes are matched to them by orthology.
Class: Metabolism > Energy metabolism

[Reactions]
  Sulfate <=> Adenylyl sulfate. ATP + Sulfate <=> Diphosphate + Adenylyl sulfate (R00529, EC 2.7.7.4). Catalysed by 3'-phosphoadenosine 5'-phosphosulfate synthase: PAPSS2 (123233052), PAPSS1 (123252951).
  Adenylyl sulfate => 3'-Phosphoadenylyl sulfate. ATP + Adenylyl sulfate <=> ADP + 3'-Phosphoadenylyl sulfate (R00509, EC 2.7.1.25). Catalysed by 3'-phosphoadenosine 5'-phosphosulfate synthase: PAPSS2, PAPSS1.
  3'-Phosphoadenylyl sulfate => Adenylyl sulfate. 3'-Phosphoadenylyl sulfate + H2O <=> Adenylyl sulfate + Orthophosphate (R00508, EC 3.1.3.7). Catalysed by 3'(2'), 5'-bisphosphate nucleotidase: BPNT1 (123244381); Golgi-resident PAP phosphatase: BPNT2 (123231701), 123235115.
  Sulfite => Sulfate. Sulfite + Oxygen + H2O <=> Sulfate + Hydrogen peroxide (R00533, EC 1.8.3.1). Catalysed by sulfite oxidase: SUOX (123248755).
  Hydrogen sulfide => S-Sulfanylglutathione. Hydrogen sulfide + Glutathione + Quinone <=> S-Sulfanylglutathione + Hydroquinone (R11929, EC 1.8.5.8). Catalysed by eukaryotic sulfide quinone oxidoreductase: SQOR (123237873).
  S-Sulfanylglutathione => Sulfite. S-Sulfanylglutathione + Oxygen + H2O <=> Glutathione + Sulfite (R08678, EC 1.13.11.18). Catalysed by sulfur dioxygenase: 123232530, ETHE1 (123255619).
  Methanethiol => Hydrogen sulfide. Methanethiol + Oxygen + H2O <=> Hydrogen sulfide + Formaldehyde + Hydrogen peroxide (R01851, EC 1.8.3.4). Catalysed by methanethiol oxidase: SELENBP1 (123247305).
  Thiosulfate => Sulfite. Thiosulfate + Cyanide ion <=> Sulfite + Thiocyanate (R01931, EC 2.8.1.1). Catalysed by thiosulfate/3-mercaptopyruvate sulfurtransferase: MPST (123249106), 123250085.
